A KEGG organism pathway
Organism: Janibacter alittae (Prokaryotes > Bacteria > Actinomycetota > Janibacter)
Genes are placed on KEGG's reference pathway by orthology. The organism may not use every step.
Only part of this genome's gene assignments is listed here.

## Reaction sequence 1 (genes listed for only part of it)
Step 1: D-Glucose 1-phosphate => ADP-glucose. ATP + D-Glucose 1-phosphate <=> Diphosphate + ADP-glucose (R00948, EC 2.7.7.27). Catalysed by glucose-1-phosphate adenylyltransferase: glgC (V1351_08420).
Step 2: ADP-glucose => Amylose. Reaction R02421.
Step 3: Amylose <=> Starch (R02110, EC 2.4.1.18). Catalysed by 1,4-alpha-glucan branching enzyme: glgB (V1351_04450).
Step 4: Starch => Maltodextrin. Starch + n H2O <=> (n+1) Maltodextrin (R11261, EC 3.2.1.68). Catalysed by isoamylase: glgX (V1351_04475).
Step 5: Maltodextrin <=> 1-alpha-D-[(1->4)-alpha-D-Glucosyl](n-1)-alpha-D-glucopyranoside. Reaction R01824.
Step 6: 1-alpha-D-[(1->4)-alpha-D-Glucosyl](n-1)-alpha-D-glucopyranoside => alpha,alpha-Trehalose. Reaction R11256.

## Reaction sequence 2
Step 1: Starch => D-Glucose 1-phosphate. Starch + Orthophosphate <=> Amylose + D-Glucose 1-phosphate (R02111, EC 2.4.1.1). Catalysed by glycogen phosphorylase: glgP (V1351_04465); 4-alpha-glucanotransferase: malQ (V1351_03325).
Step 2: D-Glucose 1-phosphate <=> D-Glucose 6-phosphate (R08639, EC 5.4.2.2). Catalysed by phosphoglucomutase: pgm (V1351_14065).

## Further reactions
alpha,alpha'-Trehalose 6-phosphate => alpha,alpha-Trehalose. alpha,alpha'-Trehalose 6-phosphate + H2O <=> alpha,alpha-Trehalose + Orthophosphate (R02778, EC 3.1.3.12). Catalysed by trehalose 6-phosphate phosphatase: otsB (V1351_01345).
D-Glucose 1-phosphate + ADP-glucose => alpha-Maltose 1-phosphate. ADP-glucose + D-Glucose 1-phosphate <=> ADP + alpha-Maltose 1-phosphate (R11530, EC 2.4.1.342). Catalysed by alpha-maltose-1-phosphate synthase: glgA (V1351_08415).
Maltose => D-Glucose. Maltose + H2O <=> 2 D-Glucose (R00028, EC 3.2.1.20). Catalysed by alpha-glucosidase: V1351_10765.
Maltose => D-Glucose + Amylose. Amylose + n D-Glucose <=> n Maltose (R05196, EC 2.4.1.25). Catalysed by 4-alpha-glucanotransferase: malQ.
Sucrose => D-Glucose + D-Fructose. Sucrose + H2O <=> D-Fructose + D-Glucose (R00801, EC 3.2.1.20). Catalysed by alpha-glucosidase: V1351_10765.

The pathway described above: Starch and sucrose metabolism - Janibacter alittae
KEGG pathway jai00500
Class: Metabolism > Carbohydrate metabolism
